A KEGG organism pathway
Organism: Phocoena sinus (vaquita) (Eukaryotes > Animals > Mammals > Artiodactyla)
Derived from the reference map by orthology, which does not show that the pathway is active here.

Interactions and regulation (reference wiring, genes placed by orthology):
Retinoate/9-cis-Retinoic acid has lost its interaction with the complex of RXRA/RXRB/RXRG + RARB.
BCL2 inhibits BAX.
TP53 has lost its interaction with CDKN1A, GADD45G/GADD45A/GADD45B, BAX, BAK1, DDB2 and POLK.
116752884 [CYC] group (116752884 [CYC], 116759632 [CYC], 116762684 [CYC], 116749491 [CYC], 116756700 [CYC], 116752326 [CYC]) has lost its interaction with CASP9.
CASP9 has lost its interaction with CASP3.
APAF1 has lost its interaction with CASP9.
E2F1/E2F2/E2F3 dissociates from RB1.
The complex of MAX + MYC induces expression of the complex of CDK4/CDK6 + CCND1 and CKS2/CKS1B.
The complex of MAX + MYC inhibits ZBTB17.
ZBTB17 induces expression of CDKN2B.
CDKN2B inhibits the complex of CDK4/CDK6 + CCND1.
The complex of CDK4/CDK6 + CCND1 phosphorylates RB1.
CKS2/CKS1B activates SKP2.
SKP2 inhibits CDKN1B.
CDKN1B inhibits the complex of CCNE1/CCNE2 + CDK2.
The complex of CCNE1/CCNE2 + CDK2 phosphorylates RB1.
LAMC1 group (LAMC1, LAMB1, LAMA2, LAMA1, FN1, COL4A5, COL4A6, COL4A4, COL4A3, COL4A2, COL4A1, LAMA5, LAMA3, LAMA4, LAMB2, LAMB3, LAMC2, LAMC3) activates the complex of ITGB1 + ITGA2B group (ITGA2B, ITGA2, ITGA3, ITGA6, ITGAV).
The complex of ITGB1 + ITGA2B group activates PTK2.
PTK2 activates PIK3CB group (PIK3CB, PIK3CA, PIK3CD, PIK3R1, PIK3R2, 116742613 [PIK3R1_2_3]).
PIK3CB group is linked to AKT2/AKT3/AKT1 via Phosphatidylinositol-3,4,5-trisphosphate.
AKT2/AKT3/AKT1 activates CHUK/IKBKB/IKBKG by phosphorylation.
CHUK/IKBKB/IKBKG phosphorylates NFKBIA.
NFKBIA dissociates from NFKB1/RELA.
NFKB1/RELA induces expression of CCND1, BIRC3 group (BIRC3, BIRC2, XIAP, BIRC7), BCL2L1, TRAF1 group (TRAF1, TRAF2, TRAF3, TRAF6, TRAF4, TRAF5), PTGS2 and NOS2.
PTEN has lost its interaction with Phosphatidylinositol-3,4,5-trisphosphate.

Genes:
FHIT (116762496): bis(5'-adenosyl)-triphosphatase isoform X1 [K01522; EC 3.6.1.29]
RARB (116752765): retinoic acid receptor beta isoform X1 [K08528]
RXRA (116755213): retinoic acid receptor RXR-alpha isoform X1 [K08524]
RXRB (116761744): retinoic acid receptor RXR-beta isoform X1 [K08525]
RXRG (116757744): retinoic acid receptor RXR-gamma isoform X1 [K08526]
TP53 (116745739): cellular tumor antigen p53 [K04451]
CDKN1A (116762584): cyclin-dependent kinase inhibitor 1 isoform X1 [K06625]
GADD45G (116756129): growth arrest and DNA damage-inducible protein GADD45 gamma [K04402]
GADD45A (116740948): growth arrest and DNA damage-inducible protein GADD45 alpha isoform X1 [K04402]
GADD45B (116752262): growth arrest and DNA damage-inducible protein GADD45 beta [K04402]
BAX (116744670): apoptosis regulator BAX isoform X1 [K02159]
BAK1 (116762061): bcl-2 homologous antagonist/killer isoform X1 [K14021]
DDB2 (116757742): DNA damage-binding protein 2 isoform X1 [K10140]
POLK (116750717): DNA polymerase kappa [K03511; EC 2.7.7.7]
BCL2 (116738931): apoptosis regulator Bcl-2 isoform X1 [K02161]
116752884: cytochrome c-like [K08738]
116759632: cytochrome c [K08738]
116762684: cytochrome c-like [K08738]
116749491: cytochrome c-like [K08738]
116756700: cytochrome c 2 [K08738]
116752326: cytochrome c [K08738]
APAF1 (116760585): apoptotic protease-activating factor 1 isoform X1 [K02084]
CASP9 (116757481): caspase-9 isoform X1 [K04399; EC 3.4.22.62]
CASP3 (116746660): caspase-3 [K02187; EC 3.4.22.56]
MYC (116742545): myc proto-oncogene protein [K04377]
MAX (116749058): protein max isoform X1 [K04453]
ZBTB17 (116763264): zinc finger and BTB domain-containing protein 17 isoform X1 [K10500]
CDKN2B (116755636): cyclin-dependent kinase 4 inhibitor B [K04685]
CDK4 (116760381): cyclin-dependent kinase 4 isoform X1 [K02089; EC 2.7.11.22]
CDK6 (116759522): cyclin-dependent kinase 6 [K02091; EC 2.7.11.22]
CCND1 (116757387): G1/S-specific cyclin-D1 isoform X1 [K04503]
CKS2 (116755083): cyclin-dependent kinases regulatory subunit 2 [K02219]
CKS1B (116740585): cyclin-dependent kinases regulatory subunit 1 [K02219]
SKP2 (116752049): S-phase kinase-associated protein 2 isoform X1 [K03875]
CDKN1B (116760537): cyclin-dependent kinase inhibitor 1B [K06624]
CDK2 (116760157): cyclin-dependent kinase 2 isoform X1 [K02206; EC 2.7.11.22]
CCNE1 (116744703): G1/S-specific cyclin-E1 [K06626]
CCNE2 (116742324): G1/S-specific cyclin-E2 isoform X1 [K06626]
RB1 (116743055): retinoblastoma-associated protein [K06618]
E2F1 (116740076): transcription factor E2F1 [K17454]
E2F2 (116748863): transcription factor E2F2 isoform X1 [K09389]
E2F3 (116762281): transcription factor E2F3 isoform X1 [K06620]
COL4A5 (116747864): collagen alpha-5(IV) chain isoform X1 [K06237]
COL4A6 (116748067): collagen alpha-6(IV) chain isoform X1 [K06237]
COL4A4 (116756400): collagen alpha-4(IV) chain isoform X1 [K06237]
COL4A3 (116756805): collagen alpha-3(IV) chain [K06237]
COL4A2 (116743163): collagen alpha-2(IV) chain [K06237]
COL4A1 (116743164): collagen alpha-1(IV) chain [K06237]
LAMA2 (116763252): LOW QUALITY PROTEIN: laminin subunit alpha-2 [K05637]
LAMA1 (116765008): laminin subunit alpha-1 [K05637]
LAMA5 (116739717): laminin subunit alpha-5 isoform X1 [K06240]
LAMA3 (116765156): LOW QUALITY PROTEIN: laminin subunit alpha-3 [K06240]
LAMA4 (116763363): laminin subunit alpha-4 isoform X1 [K06241]
LAMB1 (116759601): laminin subunit beta-1 isoform X1 [K05636]
LAMB2 (116761805): laminin subunit beta-2 isoform X1 [K06243]
LAMB3 (116741523): laminin subunit beta-3 isoform X1 [K06244]
LAMC1 (116750559): laminin subunit gamma-1 isoform X1 [K05635]
LAMC2 (116756094): laminin subunit gamma-2 isoform X1 [K06246]
LAMC3 (116756082): laminin subunit gamma-3 [K06247]
FN1 (116756945): fibronectin isoform X1 [K05717]
ITGA2 (116750842): integrin alpha-2 [K06481]
ITGA2B (116746301): integrin alpha-IIb isoform X1 [K06476]
ITGA3 (116745368): integrin alpha-3 isoform X1 [K06482]
ITGA6 (116756709): integrin alpha-6 isoform X1 [K06485]
ITGAV (116757071): integrin alpha-V isoform X1 [K06487]
ITGB1 (116748884): integrin beta-1 isoform X1 [K05719]
PTK2 (116742653): LOW QUALITY PROTEIN: focal adhesion kinase 1 [K05725; EC 2.7.10.2]
PIK3CB (116752953): phosphatidylinositol 4,5-bisphosphate 3-kinase catalytic subunit beta isoform isoform X1 [K00922; EC 2.7.1.153]
PIK3CA (116752990): phosphatidylinositol 4,5-bisphosphate 3-kinase catalytic subunit alpha isoform [K00922; EC 2.7.1.153]
PIK3CD (116751286): phosphatidylinositol 4,5-bisphosphate 3-kinase catalytic subunit delta isoform isoform X1 [K00922; EC 2.7.1.153]
PIK3R1 (116750604): phosphatidylinositol 3-kinase regulatory subunit alpha isoform X1 [K02649]
116742613: phosphoinositide-3-kinase regulatory subunit alpha/beta/delta [K02649]
PIK3R2 (116751944): phosphatidylinositol 3-kinase regulatory subunit beta [K02649]
PTEN (116741761): phosphatidylinositol 3,4,5-trisphosphate 3-phosphatase and dual-specificity protein phosphatase PTEN [K01110; EC 3.1.3.16, 3.1.3.48, 3.1.3.67]
AKT2 (116743673): RAC-beta serine/threonine-protein kinase [K04456; EC 2.7.11.1]
AKT3 (116759669): RAC-gamma serine/threonine-protein kinase isoform X1 [K04456; EC 2.7.11.1]
AKT1 (116748950): RAC-alpha serine/threonine-protein kinase isoform X1 [K04456; EC 2.7.11.1]
CHUK (116741676): inhibitor of nuclear factor kappa-B kinase subunit alpha isoform X1 [K04467; EC 2.7.11.10]
IKBKB (116746707): inhibitor of nuclear factor kappa-B kinase subunit beta isoform X1 [K07209; EC 2.7.11.10]
IKBKG (116747398): NF-kappa-B essential modulator isoform X1 [K07210]
NFKBIA (116749797): NF-kappa-B inhibitor alpha [K04734]
NFKB1 (116754222): nuclear factor NF-kappa-B p105 subunit isoform X1 [K02580]
RELA (116758150): transcription factor p65 isoform X1 [K04735]
BIRC3 (116757989): baculoviral IAP repeat-containing protein 3 isoform X1 [K16060]
BIRC2 (116758079): LOW QUALITY PROTEIN: baculoviral IAP repeat-containing protein 2 [K16060]
XIAP (116747379): E3 ubiquitin-protein ligase XIAP isoform X1 [K04725; EC 2.3.2.27]
BIRC7 (116739818): baculoviral IAP repeat-containing protein 7 [K16061]
BCL2L1 (116739841): bcl-2-like protein 1 isoform X1 [K04570]
TRAF1 (116755406): TNF receptor-associated factor 1 [K03172]
TRAF2 (116755387): TNF receptor-associated factor 2 [K03173; EC 2.3.2.27]
TRAF3 (116748433): TNF receptor-associated factor 3 isoform X1 [K03174]
TRAF4 (116745209): TNF receptor-associated factor 4 [K09848]
TRAF5 (116738804): TNF receptor-associated factor 5 isoform X1 [K09849]
TRAF6 (116757663): TNF receptor-associated factor 6 isoform X1 [K03175; EC 2.3.2.27]
PTGS2 (116759534): prostaglandin G/H synthase 2 [K11987; EC 1.14.99.1]
NOS2 (116745263): LOW QUALITY PROTEIN: nitric oxide synthase, inducible [K13241; EC 1.14.13.39]

Compounds on the reference map, across all species:
Retinoate; Phosphatidylinositol-3,4,5-trisphosphate; 9-cis-Retinoic acid

This pathway is Small cell lung cancer - Phocoena sinus (vaquita).
KEGG pathway psiu05222
Class: Human Diseases > Cancer: specific types

Lung cancer is a leading cause of cancer death among men and women in industrialized countries. Small cell lung carcinoma (SCLC) is a highly aggressive neoplasm, which accounts for approximately 25% of all lung cancer cases. Molecular mechanisms altered in SCLC include induced expression of oncogene, MYC, and loss of tumorsuppressor genes, such as p53, PTEN, RB, and FHIT. The overexpression of MYC proteins in SCLC is largely a result of gene amplification. Such overexpression leads to more rapid proliferation and loss of terminal differentiation. Mutation or deletion of p53 or PTEN can lead to more rapid proliferation and reduced apoptosis. The retinoblastoma gene RB1 encodes a nuclear phosphoprotein that helps to regulate cell-cycle progression. The fragile histidine triad gene FHIT encodes the enzyme diadenosine triphosphate hydrolase, which is thought to have an indirect role in proapoptosis and cell-cycle control.

Related pathways:
Cell cycle; p53 signaling pathway; PI3K-Akt signaling pathway; Apoptosis; Focal adhesion; ECM-receptor interaction
